A KEGG organism pathway
Organism: Dialister hominis (Prokaryotes > Bacteria > other Bacillota > Dialister)
Derived from the reference map by orthology, which does not show that the pathway is active here.

[Reactions]
  2-Oxo-3-hydroxy-4-phosphobutanoate <=> O-Phospho-4-hydroxy-L-threonine. O-Phospho-4-hydroxy-L-threonine + 2-Oxoglutarate <=> 2-Oxo-3-hydroxy-4-phosphobutanoate + L-Glutamate (R05085, EC 2.6.1.52). Catalysed by phosphoserine aminotransferase: serC (Dia5BBH33_12780).
  D-Ribose 5-phosphate + D-Glyceraldehyde 3-phosphate + L-Glutamine => Pyridoxal phosphate. D-Ribose 5-phosphate + D-Glyceraldehyde 3-phosphate + L-Glutamine <=> Pyridoxal phosphate + L-Glutamate + 3 H2O + Orthophosphate (R10089, EC 4.3.3.6). Catalysed by pyridoxal 5'-phosphate synthase pdxS subunit: Dia5BBH33_01390; pyridoxal 5'-phosphate synthase pdxT subunit: Dia5BBH33_01380.
  O-Phospho-4-hydroxy-L-threonine => 4-Hydroxy-L-threonine. O-Phospho-4-hydroxy-L-threonine + H2O <=> 4-Hydroxy-L-threonine + Orthophosphate (R05086, EC 4.2.3.1). Catalysed by threonine synthase: thrC (Dia5BBH33_11530).
  Pyridoxal => Pyridoxal phosphate. ATP + Pyridoxal <=> ADP + Pyridoxal phosphate (R00174, EC 2.7.1.35). Catalysed by pyridoxine kinase: Dia5BBH33_12050.
  Pyridoxine => Pyridoxine phosphate. ATP + Pyridoxine <=> ADP + Pyridoxine phosphate (R01909, EC 2.7.1.35). Catalysed by pyridoxine kinase: Dia5BBH33_12050.
  Pyridoxamine => Pyridoxamine phosphate. ATP + Pyridoxamine <=> ADP + Pyridoxamine phosphate (R02493, EC 2.7.1.35). Catalysed by pyridoxine kinase: Dia5BBH33_12050.

This pathway is Vitamin B6 metabolism - Dialister hominis.
KEGG pathway dho00750
Class: Metabolism > Metabolism of cofactors and vitamins

[Modules complete in this genome]
  Pyridoxal phosphate biosynthesis, R5P + glyceraldehyde-3P + glutamine => pyridoxal-P (M00916)
